Organism: Arabidopsis thaliana
Source: MapMan bin assignment (PLAZA 5.0)

Genes assigned to this bin (1):
- AT4G17260 (Lactate/malate dehydrogenase family protein)

MapMan bin: Carbohydrate metabolism > fermentation > lactic acid fermentation > L-lactate dehydrogenase
Identifier: 3.11.2.1
Parent bin: Carbohydrate metabolism > fermentation > lactic acid fermentation
